Membrane Lipid Metabolism in Tanticharoenia sakaeratensis NBRC 103193
Subsystem of EMBL GEMs Tanticharoenia sakaeratensis NBRC 103193, a genome-scale metabolic model of Tanticharoenia sakaeratensis NBRC 103193. It holds 36 reactions and 16 genes.
The model file names no subsystems; reactions are grouped by the subsystem or pathway that their identifiers have in BiGG, VMH, KEGG or MetaCyc, so a group may be only a fragment of its pathway.

reaction | equation | compartment | EC | gene rule | PMID
Acetyl-CoA carboxylase | Acetyl-CoA + ATP + Bicarbonate → ADP + H+ + Malonyl-CoA + Phosphate | cytosol | 6.4.1.2 | WP_048846524.1 and WP_048846526.1 and WP_048848779.1 and WP_048849185.1 | -
Malonyl-CoA-ACP transacylase | Acyl carrier protein + Malonyl-CoA ⇌ CoA + Malonyl-[acyl-carrier protein] | cytosol | 2.3.1.86 | WP_048848093.1 or (WP_048847936.1 and WP_048848093.1) | -
Fatty acid biosynthesis (n-C12:0) | Acetoacetyl-ACP + 14 H+ + 4 Malonyl-[acyl-carrier protein] + 10 NADPH → 4 Acyl carrier protein + 4 CO2 + Dodecanoyl-ACP (n-C12:0ACP) + 5 H2O + 10 NADP+ | cytosol | - | WP_048847358.1 and WP_048847934.1 and WP_048847938.1 and WP_048848858.1 | -
Acetyl-CoA ACP transacylase | Acyl carrier protein + Acetyl-CoA ⇌ Acetyl-ACP + CoA | cytosol | 2.3.1.86 | WP_048847938.1 or WP_048848601.1 or WP_048849917.1 or (WP_048847936.1 and WP_048849917.1) | -
Beta-ketoacyl-ACP synthase | Acetyl-ACP + H+ + Malonyl-[acyl-carrier protein] → Acyl carrier protein + Acetoacetyl-ACP + CO2 | cytosol | 2.3.1.86 | WP_048847938.1 or WP_048848601.1 or WP_048849917.1 | -
Fatty acid biosynthesis (n-C14:0) | Acetoacetyl-ACP + 17 H+ + 5 Malonyl-[acyl-carrier protein] + 12 NADPH → 5 Acyl carrier protein + 5 CO2 + 6 H2O + Myristoyl-ACP (n-C14:0ACP) + 12 NADP+ | cytosol | - | WP_048847358.1 and WP_048847934.1 and WP_048847938.1 and WP_048848858.1 | -
Fatty acid biosynthesis (n-C16:0) | Acetoacetyl-ACP + 20 H+ + 6 Malonyl-[acyl-carrier protein] + 14 NADPH → 6 Acyl carrier protein + 6 CO2 + 7 H2O + 14 NADP+ + Palmitoyl-ACP (n-C16:0ACP) | cytosol | - | WP_048847358.1 and WP_048847934.1 and WP_048847938.1 and WP_048848858.1 | -
3-hydroxy-myristoyl-ACP synthesis | Dodecanoyl-ACP (n-C12:0ACP) + 2 H+ + Malonyl-[acyl-carrier protein] + NADPH → (R)-3-Hydroxytetradecanoyl-[acyl-carrier protein] + Acyl carrier protein + CO2 + NADP+ | cytosol | - | WP_048847934.1 and WP_048847938.1 | -
Beta-ketoacyl-ACP synthase (2) | Acetyl-CoA + H+ + Malonyl-[acyl-carrier protein] → Acetoacetyl-ACP + CO2 + CoA | cytosol | 2.3.1.180 | WP_048847938.1 or WP_048848601.1 or WP_048849917.1 | -
Malonyl-ACP decarboxylase | H+ + Malonyl-[acyl-carrier protein] → Acetyl-ACP + CO2 | cytosol | 4.1.1.87 | WP_048847938.1 or WP_048848601.1 or WP_048849917.1 | -
Acyl-CoA dehydrogenase (butanoyl-CoA) | Butanoyl-CoA + FAD ⇌ Crotonoyl-CoA + FADH2 | cytosol | 1.3.99.3 | - | -
Acyl-CoA dehydrogenase (hexanoyl-CoA) | FAD + Hexanoyl-CoA (n-C6:0CoA) ⇌ FADH2 + Trans-Hex-2-enoyl-CoA | cytosol | 1.3.99.3 | - | -
Acyl-CoA dehydrogenase (tetradecanoyl-CoA) | FAD + Tetradecanoyl-CoA (n-C14:0CoA) ⇌ FADH2 + Trans-Tetradec-2-enoyl-CoA | cytosol | 1.3.99.3 | - | -
3-cis-2-trans-enoyl-CoA isomerase | Tetradecenoyl-CoA (n-C14:1CoA) ⇌ Trans-Tetradec-2-enoyl-CoA | cytosol | 5.3.3.8 | WP_048850719.1 | -
Acyl-CoA dehydrogenase (octadecanoyl-CoA) | FAD + Stearoyl-CoA (n-C18:0CoA) ⇌ FADH2 + Trans-Octadec-2-enoyl-CoA | cytosol | - | - | -
3-cis-2-trans-enoyl-CoA isomerase | Octadecenoyl-CoA (n-C18:1CoA) ⇌ Trans-Octadec-2-enoyl-CoA | cytosol | 5.3.3.8 | WP_048850719.1 | -
3-hydroxyacyl-CoA dehydratase (3-hydroxyoctadecanoyl-CoA) | (S)-3-Hydroxyoctadecanoyl-CoA ⇌ H2O + Trans-Octadec-2-enoyl-CoA | cytosol | 4.2.1.134 | - | -
3-cis-2-trans-enoyl-CoA isomerase | Hexadecenoyl-CoA (n-C16:1CoA) ⇌ Trans-Hexadec-2-enoyl-CoA | cytosol | 5.3.3.8 | WP_048850719.1 | -
CDP-Diacylglycerol pyrophostatase (Ecoli) | H2O + 0.02 CDPdiacylglycerol (E coli) → CMP + 2 H+ + 0.02 Phosphatidate (E.coli) | cytosol | - | WP_084712110.1 | -
CDP-Diacylglycerol synthetase (Ecoli) | CTP + H+ + 0.02 Phosphatidate (E.coli) ⇌ Diphosphate + 0.02 CDPdiacylglycerol (E coli) | cytosol | - | WP_048848855.1 | -
3-hydroxyacyl-CoA dehydrogenase (acetoacetyl-CoA) | Acetoacetyl-CoA + H+ + NADH ⇌ (S)-3-Hydroxybutanoyl-CoA + NAD+ | cytosol | 1.1.1.35 | WP_048849035.1 | -
3-hydroxyacyl-CoA dehydrogenase (acetoacetyl-CoA) | (S)-3-Hydroxybutanoyl-CoA + NAD+ → Acetoacetyl-CoA + H+ + NADH | cytosol | 1.1.1.35 | WP_048850719.1 | -
3-hydroxyacyl-CoA dehydrogenase (3-oxohexanoyl-CoA) | 3-Oxohexanoyl-CoA + H+ + NADH ⇌ (S)-3-Hydroxyhexanoyl-CoA + NAD+ | cytosol | 1.1.1.35 | WP_048849035.1 | -
3-hydroxyacyl-CoA dehydrogenase (3-oxohexanoyl-CoA) | (S)-3-Hydroxyhexanoyl-CoA + NAD+ → 3-Oxohexanoyl-CoA + H+ + NADH | cytosol | 1.1.1.35 | WP_048850719.1 | -
3-hydroxyacyl-CoA dehydrogenase (3-oxooctanoyl-CoA) | 3-Oxooctanoyl-CoA + H+ + NADH ⇌ (S)-3-Hydroxyoctanoyl-CoA + NAD+ | cytosol | 1.1.1.35 | WP_048849035.1 | -
3-hydroxyacyl-CoA dehydrogenase (3-oxooctanoyl-CoA) | (S)-3-Hydroxyoctanoyl-CoA + NAD+ → 3-Oxooctanoyl-CoA + H+ + NADH | cytosol | 1.1.1.35 | WP_048850719.1 | -
3-hydroxyacyl-CoA dehydrogenase (3-oxodecanoyl-CoA) | 3-Oxodecanoyl-CoA + H+ + NADH ⇌ (S)-3-Hydroxydecanoyl-CoA + NAD+ | cytosol | 1.1.1.35 | WP_048849035.1 | -
3-hydroxyacyl-CoA dehydrogenase (3-oxodecanoyl-CoA) | (S)-3-Hydroxydecanoyl-CoA + NAD+ → 3-Oxodecanoyl-CoA + H+ + NADH | cytosol | 1.1.1.35 | WP_048850719.1 | -
3-hydroxyacyl-CoA dehydrogenase (3-oxododecanoyl-CoA) | 3-Oxododecanoyl-CoA + H+ + NADH ⇌ (S)-3-Hydroxydodecanoyl-CoA + NAD+ | cytosol | 1.1.1.35 | WP_048849035.1 | -
3-hydroxyacyl-CoA dehydrogenase (3-oxododecanoyl-CoA) | (S)-3-Hydroxydodecanoyl-CoA + NAD+ → 3-Oxododecanoyl-CoA + H+ + NADH | cytosol | 1.1.1.35 | WP_048850719.1 | -
3-hydroxyacyl-CoA dehydrogenase (3-oxotetradecanoyl-CoA) | 3-Oxotetradecanoyl-CoA + H+ + NADH ⇌ (S)-3-Hydroxytetradecanoyl-CoA + NAD+ | cytosol | 1.1.1.35 | WP_048849035.1 | -
3-hydroxyacyl-CoA dehydrogenase (3-oxotetradecanoyl-CoA) | (S)-3-Hydroxytetradecanoyl-CoA + NAD+ → 3-Oxotetradecanoyl-CoA + H+ + NADH | cytosol | 1.1.1.35 | WP_048850719.1 | -
3-hydroxyacyl-CoA dehydrogenase (3-oxohexadecanoyl-CoA) | 3-Oxohexadecanoyl-CoA + H+ + NADH ⇌ (S)-3-Hydroxyhexadecanoyl-CoA + NAD+ | cytosol | 1.1.1.35 | WP_048849035.1 | -
3-hydroxyacyl-CoA dehydrogenase (3-oxohexadecanoyl-CoA) | (S)-3-Hydroxyhexadecanoyl-CoA + NAD+ → 3-Oxohexadecanoyl-CoA + H+ + NADH | cytosol | 1.1.1.35 | WP_048850719.1 | -
3-hydroxyacyl-CoA dehydrogenase (3-oxooctadecanoyl-CoA), peroxisomal | 3-Oxooctadecanoyl-CoA + H+ + NADH ⇌ (S)-3-Hydroxyoctadecanoyl-CoA + NAD+ | cytosol | 1.1.1.35 | WP_048849035.1 | -
3-hydroxyacyl-CoA dehydrogenase (3-oxooctadecanoyl-CoA) | (S)-3-Hydroxyoctadecanoyl-CoA + NAD+ → 3-Oxooctadecanoyl-CoA + H+ + NADH | cytosol | 1.1.1.35 | WP_048850719.1 | -

Genes: WP_048846524.1, WP_048846526.1, WP_048848779.1, WP_048849185.1, WP_048847938.1, WP_048848601.1, WP_048849917.1, WP_048847936.1, WP_048847358.1, WP_048847934.1, WP_048848858.1, WP_084712110.1, WP_048850719.1, WP_048848855.1, WP_048849035.1, WP_048848093.1